Citrate cycle (TCA cycle) - Nocardia terpenica
KEGG pathway ntp00020
Organism: Nocardia terpenica (Prokaryotes > Bacteria > Actinomycetota > Nocardia)
Projected from a reference pathway through KEGG orthologs, so not all of it need apply to this organism.
Class: Metabolism > Carbohydrate metabolism

The citrate cycle (TCA cycle, Krebs cycle) is an important aerobic pathway for the final steps of the oxidation of carbohydrates and fatty acids. The cycle starts with acetyl-CoA, the activated form of acetate, derived from glycolysis and pyruvate oxidation for carbohydrates and from beta oxidation of fatty acids. The two-carbon acetyl group in acetyl-CoA is transferred to the four-carbon compound of oxaloacetate to form the six-carbon compound of citrate. In a series of reactions two carbons in citrate are oxidized to CO2 and the reaction pathway supplies NADH for use in the oxidative phosphorylation and other metabolic processes. The pathway also supplies important precursor metabolites including 2-oxoglutarate. At the end of the cycle the remaining four-carbon part is transformed back to oxaloacetate. According to the genome sequence data, many organisms seem to lack genes for the full cycle, but contain genes for specific segments.

Citrate cycle (TCA cycle, Krebs cycle) (module M00009, complete in this genome)
Step 1: Acetyl-CoA + Oxaloacetate <=> Citrate. Citrate + CoA <=> Acetyl-CoA + H2O + Oxaloacetate (R00351, EC 2.3.3.1, 2.3.3.5). Catalysed by citrate synthase: CRH09_04185, CRH09_04195, CRH09_18720, CRH09_18725, CRH09_34530.
Step 2: Citrate <=> Isocitrate. Citrate <=> cis-Aconitate + H2O (R01325, EC 4.2.1.3). Catalysed by aconitate hydratase: acnA (CRH09_21645). Then: Isocitrate <=> cis-Aconitate + H2O (R01900, EC 4.2.1.3). Catalysed by aconitate hydratase: acnA. Alternatively: Citrate <=> Isocitrate (R01324, EC 4.2.1.3). Catalysed by aconitate hydratase: acnA.
Step 3: Isocitrate => 2-Oxoglutarate. Isocitrate + NADP+ <=> Oxalosuccinate + NADPH + H+ (R01899, EC 1.1.1.42). Catalysed by isocitrate dehydrogenase: CRH09_06125. Then: Oxalosuccinate <=> 2-Oxoglutarate + CO2 (R00268, EC 1.1.1.42). Catalysed by isocitrate dehydrogenase: CRH09_06125. Alternatively: Isocitrate + NADP+ <=> 2-Oxoglutarate + CO2 + NADPH + H+ (R00267, EC 1.1.1.42). Catalysed by isocitrate dehydrogenase: CRH09_06125.
Step 4: 2-Oxoglutarate + Enzyme N6-(lipoyl)lysine => [Dihydrolipoyllysine-residue succinyltransferase] S-succinyldihydrolipoyllysine. 2-Oxoglutarate + Thiamin diphosphate <=> 3-Carboxy-1-hydroxypropyl-ThPP + CO2 (R00621, EC 1.2.4.2). Catalysed by multifunctional 2-oxoglutarate metabolism enzyme: kgd (CRH09_33095). Then: 3-Carboxy-1-hydroxypropyl-ThPP + Enzyme N6-(lipoyl)lysine <=> [Dihydrolipoyllysine-residue succinyltransferase] S-succinyldihydrolipoyllysine + Thiamin diphosphate (R03316, EC 1.2.4.2). Catalysed by multifunctional 2-oxoglutarate metabolism enzyme: kgd. Alternatively: 2-Oxoglutarate + Enzyme N6-(lipoyl)lysine <=> [Dihydrolipoyllysine-residue succinyltransferase] S-succinyldihydrolipoyllysine + CO2 (R01700, EC 1.2.4.2). Catalysed by multifunctional 2-oxoglutarate metabolism enzyme: kgd.
Step 5: [Dihydrolipoyllysine-residue succinyltransferase] S-succinyldihydrolipoyllysine <=> Succinyl-CoA + Enzyme N6-(dihydrolipoyl)lysine. Succinyl-CoA + Enzyme N6-(dihydrolipoyl)lysine <=> CoA + [Dihydrolipoyllysine-residue succinyltransferase] S-succinyldihydrolipoyllysine (R02570, EC 2.3.1.61). Catalysed by multifunctional 2-oxoglutarate metabolism enzyme: kgd.
Step 6: Enzyme N6-(dihydrolipoyl)lysine <=> Enzyme N6-(lipoyl)lysine. Enzyme N6-(dihydrolipoyl)lysine + NAD+ <=> Enzyme N6-(lipoyl)lysine + NADH + H+ (R07618, EC 1.8.1.4). Catalysed by dihydrolipoyl dehydrogenase: lpdA (CRH09_11370), lpdA (CRH09_37415).
Alternative to steps 4-5: 2-Oxoglutarate <=> Succinyl-CoA. 2 Reduced ferredoxin + Succinyl-CoA + CO2 + 2 H+ <=> 2 Oxidized ferredoxin + 2-Oxoglutarate + CoA (R01197, EC 1.2.7.11, 1.2.7.3). Catalysed by 2-oxoglutarate/2-oxoacid ferredoxin oxidoreductase subunit alpha: CRH09_22640; 2-oxoglutarate/2-oxoacid ferredoxin oxidoreductase subunit beta: CRH09_22635.
Step 7: Succinyl-CoA <=> Succinate. ATP + Succinate + CoA <=> ADP + Orthophosphate + Succinyl-CoA (R00405, EC 6.2.1.5). Catalysed by succinyl-CoA synthetase alpha subunit: CRH09_35610; succinyl-CoA synthetase beta subunit: CRH09_35615.
Step 8: Succinate <=> Fumarate. Quinone + Succinate <=> Hydroquinone + Fumarate (R02164, EC 1.3.5.1). Catalysed by succinate dehydrogenase flavoprotein subunit: CRH09_06330, CRH09_39060; succinate dehydrogenase iron-sulfur subunit: CRH09_06325, CRH09_39065; succinate dehydrogenase cytochrome b subunit: sdhC (CRH09_06340); succinate dehydrogenase membrane anchor subunit: CRH09_06335.
Step 9: Fumarate <=> (S)-Malate. (S)-Malate <=> Fumarate + H2O (R01082, EC 4.2.1.2). Catalysed by fumarate hydratase, class I: CRH09_16970; fumarate hydratase, class II: aspA (CRH09_33830).
Step 10: (S)-Malate => Oxaloacetate. (S)-Malate + NAD+ <=> Oxaloacetate + NADH + H+ (R00342, EC 1.1.1.37). Catalysed by malate dehydrogenase: CRH09_22675. Alternatively: (S)-Malate + Quinone <=> Oxaloacetate + Hydroquinone (R00361, EC 1.1.5.4). Catalysed by malate dehydrogenase (quinone): CRH09_26220.

Pyruvate oxidation, pyruvate => acetyl-CoA (module M00307, complete in this genome)
Step 1: Pyruvate + Thiamin diphosphate => 2-(alpha-Hydroxyethyl)thiamine diphosphate. Pyruvate + Thiamin diphosphate <=> 2-(alpha-Hydroxyethyl)thiamine diphosphate + CO2 (R00014, EC 1.2.4.1). Catalysed by pyruvate dehydrogenase E1 component subunit alpha: pdhA (CRH09_11365); pyruvate dehydrogenase E1 component subunit beta: CRH09_11360; pyruvate dehydrogenase E1 component: aceE (CRH09_11650), CRH09_32000.
Step 2: 2-(alpha-Hydroxyethyl)thiamine diphosphate + Enzyme N6-(lipoyl)lysine <=> [Dihydrolipoyllysine-residue acetyltransferase] S-acetyldihydrolipoyllysine + Thiamin diphosphate (R03270, EC 1.2.4.1). Catalysed by pyruvate dehydrogenase E1 component subunit alpha: pdhA; pyruvate dehydrogenase E1 component subunit beta: CRH09_11360; pyruvate dehydrogenase E1 component: aceE, CRH09_32000.
Step 3: [Dihydrolipoyllysine-residue acetyltransferase] S-acetyldihydrolipoyllysine <=> Acetyl-CoA + Enzyme N6-(dihydrolipoyl)lysine. Acetyl-CoA + Enzyme N6-(dihydrolipoyl)lysine <=> CoA + [Dihydrolipoyllysine-residue acetyltransferase] S-acetyldihydrolipoyllysine (R02569, EC 2.3.1.12). Catalysed by pyruvate dehydrogenase E2 component (dihydrolipoyllysine-residue acetyltransferase): CRH09_11355, sucB (CRH09_12300).
Alternative to steps 1-3: Pyruvate => Acetyl-CoA. Pyruvate + CoA + NAD+ <=> Acetyl-CoA + CO2 + NADH + H+ (R00209, EC 1.2.1.104). Catalysed by pyruvate dehydrogenase E1 component subunit alpha: pdhA; pyruvate dehydrogenase E1 component subunit beta: CRH09_11360; pyruvate dehydrogenase E1 component: aceE, CRH09_32000; dihydrolipoyl dehydrogenase: lpdA; pyruvate dehydrogenase E2 component (dihydrolipoyllysine-residue acetyltransferase): CRH09_11355, sucB. Alternatively: 2 Reduced ferredoxin + Acetyl-CoA + CO2 + 2 H+ <=> 2 Oxidized ferredoxin + Pyruvate + CoA (R01196, EC 1.2.7.11). Catalysed by 2-oxoglutarate/2-oxoacid ferredoxin oxidoreductase subunit alpha: CRH09_22640; 2-oxoglutarate/2-oxoacid ferredoxin oxidoreductase subunit beta: CRH09_22635.
Step 4: Enzyme N6-(dihydrolipoyl)lysine <=> Enzyme N6-(lipoyl)lysine. Reaction R07618 (lpdA), as in step 6 of module M00009.

Further reactions
Oxaloacetate => Phosphoenolpyruvate. GTP + Oxaloacetate <=> GDP + Phosphoenolpyruvate + CO2 (R00431, EC 4.1.1.32). Catalysed by phosphoenolpyruvate carboxykinase (GTP): CRH09_27050, CRH09_38545.
Oxaloacetate => Phosphoenolpyruvate. ITP + Oxaloacetate <=> IDP + Phosphoenolpyruvate + CO2 (R00726, EC 4.1.1.32). Catalysed by phosphoenolpyruvate carboxykinase (GTP): CRH09_27050, CRH09_38545.
Pyruvate => Oxaloacetate. ATP + Pyruvate + HCO3- <=> ADP + Orthophosphate + Oxaloacetate (R00344, EC 6.4.1.1). Catalysed by pyruvate carboxylase: CRH09_28235.

Compounds on the reference map, across all species
Pyruvate; Acetyl-CoA; 2-Oxoglutarate; Oxaloacetate; Succinate; Thiamin diphosphate; Phosphoenolpyruvate; Succinyl-CoA; Fumarate; (S)-Malate; Citrate; Isocitrate; cis-Aconitate; 2-(alpha-Hydroxyethyl)thiamine diphosphate; Oxalosuccinate; 3-Carboxy-1-hydroxypropyl-ThPP; Enzyme N6-(lipoyl)lysine; Enzyme N6-(dihydrolipoyl)lysine; [Dihydrolipoyllysine-residue succinyltransferase] S-succinyldihydrolipoyllysine; [Dihydrolipoyllysine-residue acetyltransferase] S-acetyldihydrolipoyllysine

Modules complete in this genome
Citrate cycle, first carbon oxidation, oxaloacetate => 2-oxoglutarate (M00010)
Citrate cycle, second carbon oxidation, 2-oxoglutarate => oxaloacetate (M00011)
Gluconeogenesis, oxaloacetate => fructose-6P (M00003)
Citrate cycle (TCA cycle, Krebs cycle) (M00009)
Pyruvate oxidation, pyruvate => acetyl-CoA (M00307)
Methylcitrate cycle (M00982)

Related pathways
Glycolysis / Gluconeogenesis; Ascorbate and aldarate metabolism; Fatty acid biosynthesis; Fatty acid degradation; Oxidative phosphorylation; Arginine biosynthesis; Alanine, aspartate and glutamate metabolism; Valine, leucine and isoleucine degradation; Tyrosine metabolism; D-Amino acid metabolism; Glyoxylate and dicarboxylate metabolism
